Pathway: One carbon pool by folate - Microcebus murinus (gray mouse lemur)
KEGG pathway mmur00670
Organism: Microcebus murinus (gray mouse lemur) (Eukaryotes > Animals > Mammals > Primates)
Projected from a reference pathway through KEGG orthologs, so not all of it need apply to this organism.
Class: Metabolism > Metabolism of cofactors and vitamins

C1-unit interconversion, eukaryotes (module M00141, complete in this genome)
(1) Tetrahydrofolate <=> 5,10-Methylenetetrahydrofolate. 5,10-Methylenetetrahydrofolate + Glycine + H2O <=> Tetrahydrofolate + L-Serine (R00945, EC 2.1.2.1). Catalysed by glycine hydroxymethyltransferase: SHMT1 (105861976), SHMT2 (105877969).
(2) 5,10-Methylenetetrahydrofolate <=> 5,10-Methenyltetrahydrofolate. 5,10-Methylenetetrahydrofolate + NADP+ <=> 5,10-Methenyltetrahydrofolate + NADPH (R01220, EC 1.5.1.5). Catalysed by methylenetetrahydrofolate dehydrogenase (NADP+) / methenyltetrahydrofolate cyclohydrolase / formyltetrahydrofolate synthetase: 105856425, MTHFD1 (105878372). Alternatively: 5,10-Methylenetetrahydrofolate + NAD+ <=> 5,10-Methenyltetrahydrofolate + NADH (R01218, EC 1.5.1.15). Catalysed by methylenetetrahydrofolate dehydrogenase(NAD+) / 5,10-methenyltetrahydrofolate cyclohydrolase: MTHFD2L (105860225), MTHFD2 (105884595).
(3) 5,10-Methenyltetrahydrofolate <=> 10-Formyltetrahydrofolate. 5,10-Methenyltetrahydrofolate + H2O <=> 10-Formyltetrahydrofolate + H+ (R01655, EC 3.5.4.9). Catalysed by methylenetetrahydrofolate dehydrogenase (NADP+) / methenyltetrahydrofolate cyclohydrolase / formyltetrahydrofolate synthetase: 105856425, MTHFD1; methylenetetrahydrofolate dehydrogenase(NAD+) / 5,10-methenyltetrahydrofolate cyclohydrolase: MTHFD2L, MTHFD2.
(4) 10-Formyltetrahydrofolate <=> Tetrahydrofolate. Tetrahydrofolate + Formate + ATP <=> ADP + Orthophosphate + 10-Formyltetrahydrofolate (R00943, EC 6.3.4.3). Catalysed by methylenetetrahydrofolate dehydrogenase (NADP+) / methenyltetrahydrofolate cyclohydrolase / formyltetrahydrofolate synthetase: 105856425, MTHFD1; monofunctional C1-tetrahydrofolate synthase, mitochondrial: MTHFD1L (105858056).

Methionine degradation (module M00035, complete in this genome)
(1) L-Methionine => S-Adenosyl-L-methionine. Orthophosphate + Diphosphate + S-Adenosyl-L-methionine <=> ATP + L-Methionine + H2O (R00177, EC 2.5.1.6). Catalysed by S-adenosylmethionine synthetase: MAT2B (105864842), MAT1A (105870141), MAT2A (105876591).
(2) S-Adenosyl-L-methionine => S-Adenosyl-L-homocysteine. S-Adenosyl-L-methionine + DNA cytosine <=> S-Adenosyl-L-homocysteine + 5-Methylcytosine in DNA (R04858, EC 2.1.1.37). Catalysed by DNA (cytosine-5)-methyltransferase 1: DNMT1 (105885601); DNA (cytosine-5)-methyltransferase 3: DNMT3A (105884355).
(3) S-Adenosyl-L-homocysteine => L-Homocysteine. S-Adenosyl-L-homocysteine + H2O <=> Adenosine + L-Homocysteine (R00192, EC 3.13.2.1). Catalysed by adenosylhomocysteinase: AHCYL1 (105863989), AHCY (105865835), AHCYL2 (105884858).
(4) L-Serine + L-Homocysteine => L-Cystathionine. L-Serine + L-Homocysteine <=> L-Cystathionine + H2O (R01290, EC 4.2.1.22). Catalysed by cystathionine beta-synthase: CBS (105879116).

Betaine biosynthesis, choline => betaine (module M00555, complete in this genome)
(1) Choline => Betaine aldehyde. Choline + Acceptor <=> Betaine aldehyde + Reduced acceptor (R01025, EC 1.1.99.1). Catalysed by choline dehydrogenase: CHDH (105875076).
(2) Betaine aldehyde => Betaine. Betaine aldehyde + NAD+ + H2O <=> Betaine + NADH + 2 H+ (R02565, EC 1.2.1.8). Catalysed by aldehyde dehydrogenase family 7 member A1: ALDH7A1 (105854886). Alternatively: Betaine aldehyde + NADP+ + H2O <=> Betaine + NADPH + 2 H+ (R02566, EC 1.2.1.8). Catalysed by aldehyde dehydrogenase family 7 member A1: ALDH7A1.

Betaine metabolism, animals, betaine => glycine (module M00974, complete in this genome)
(1) Betaine => N,N-Dimethylglycine. Betaine + L-Homocysteine <=> N,N-Dimethylglycine + L-Methionine (R02821, EC 2.1.1.5). Catalysed by betaine-homocysteine S-methyltransferase: BHMT (105872623).
(2) N,N-Dimethylglycine => Sarcosine. N,N-Dimethylglycine + Tetrahydrofolate + Electron-transferring flavoprotein <=> Sarcosine + 5,10-Methylenetetrahydrofolate + Reduced electron-transferring flavoprotein (R01565, EC 1.5.8.4). Catalysed by dimethylglycine dehydrogenase: DMGDH (105872621).
(3) Sarcosine => Glycine. Sarcosine + Tetrahydrofolate + Electron-transferring flavoprotein <=> Glycine + 5,10-Methylenetetrahydrofolate + Reduced electron-transferring flavoprotein (R00611, EC 1.5.8.3). Catalysed by sarcosine dehydrogenase: SARDH (105880753).

Further reactions
- L-Cystathionine => L-Cysteine. L-Cystathionine + H2O <=> L-Cysteine + Ammonia + 2-Oxobutanoate (R01001, EC 4.4.1.1). Catalysed by cystathionine gamma-lyase: 105884227, 105884239, 105884242.
- 5-Methyltetrahydrofolate <=> Tetrahydrofolate. 5-Methyltetrahydrofolate + L-Homocysteine <=> Tetrahydrofolate + L-Methionine (R00946, EC 2.1.1.13). Catalysed by 5-methyltetrahydrofolate--homocysteine methyltransferase: MTR (105856514).
- Tetrahydrofolate <=> 5,10-Methylenetetrahydrofolate. [Protein]-S8-aminomethyldihydrolipoyllysine + Tetrahydrofolate <=> Dihydrolipoylprotein + 5,10-Methylenetetrahydrofolate + Ammonia (R04125, EC 2.1.2.10). Catalysed by glycine cleavage system T protein (aminomethyltransferase): AMT (105874959).
- 5,10-Methylenetetrahydrofolate => 5-Methyltetrahydrofolate. 5-Methyltetrahydrofolate + NADP+ <=> 5,10-Methylenetetrahydrofolate + NADPH + H+ (R01224, EC 1.5.1.53). Catalysed by methylenetetrahydrofolate reductase (NADPH): MTHFR (105882714).
- 5,10-Methylenetetrahydrofolate <=> Dihydrofolate. dUMP + 5,10-Methylenetetrahydrofolate <=> Dihydrofolate + dTMP (R02101, EC 2.1.1.45). Catalysed by thymidylate synthase: TYMS (105861011).
- Dihydrofolate <=> Tetrahydrofolate. Tetrahydrofolate + NAD+ <=> Dihydrofolate + NADH + H+ (R00936, EC 1.5.1.3). Catalysed by dihydrofolate reductase: DHFR (105872638), 105876421.
- Dihydrofolate <=> Tetrahydrofolate. Tetrahydrofolate + NADP+ <=> Dihydrofolate + NADPH + H+ (R00939, EC 1.5.1.3). Catalysed by dihydrofolate reductase: DHFR, 105876421.
- 5,10-Methenyltetrahydrofolate => Folinic acid. Folinic acid <=> 5,10-Methenyltetrahydrofolate + H2O (R02300, EC 2.1.2.10). Catalysed by glycine cleavage system T protein (aminomethyltransferase): AMT.
- Folinic acid => 5,10-Methenyltetrahydrofolate. ATP + Folinic acid + H+ <=> ADP + Orthophosphate + 5,10-Methenyltetrahydrofolate (R02301, EC 6.3.3.2). Catalysed by 5-formyltetrahydrofolate cyclo-ligase: MTHFS (105864377).
- 5,10-Methenyltetrahydrofolate <=> 5-Formiminotetrahydrofolate. 5-Formiminotetrahydrofolate + H+ <=> 5,10-Methenyltetrahydrofolate + Ammonia (R02302, EC 4.3.1.4). Catalysed by glutamate formiminotransferase / formiminotetrahydrofolate cyclodeaminase: FTCD (105879668).
- 5-Formiminotetrahydrofolate <=> Tetrahydrofolate. 5-Formiminotetrahydrofolate + L-Glutamate <=> Tetrahydrofolate + N-Formimino-L-glutamate (R02287, EC 2.1.2.5). Catalysed by glutamate formiminotransferase / formiminotetrahydrofolate cyclodeaminase: FTCD.
- 5,10-Methenyltetrahydrofolate => Tetrahydrofolate. 5'-Phosphoribosylglycinamide + 5,10-Methenyltetrahydrofolate + H2O <=> 5'-Phosphoribosyl-N-formylglycinamide + Tetrahydrofolate (R04326, EC 2.1.2.2). Catalysed by phosphoribosylamine--glycine ligase / phosphoribosylglycinamide formyltransferase / phosphoribosylformylglycinamidine cyclo-ligase: GART (105861505).
- Folinic acid => Tetrahydrofolate. Folinic acid + L-Glutamate <=> Tetrahydrofolate + N-Formyl-L-glutamate (R03189, EC 2.1.2.5). Catalysed by glutamate formiminotransferase / formiminotetrahydrofolate cyclodeaminase: FTCD.
- 10-Formyltetrahydrofolate => Tetrahydrofolate. 10-Formyltetrahydrofolate + NADP+ + H2O <=> Tetrahydrofolate + CO2 + NADPH + H+ (R00941, EC 1.5.1.6). Catalysed by formyltetrahydrofolate dehydrogenase: ALDH1L1 (105862258), ALDH1L2 (105875597).
- 10-Formyltetrahydrofolate <=> Tetrahydrofolate. 10-Formyltetrahydrofolate + 5'-Phosphoribosylglycinamide <=> Tetrahydrofolate + 5'-Phosphoribosyl-N-formylglycinamide (R04325, EC 2.1.2.2). Catalysed by phosphoribosylamine--glycine ligase / phosphoribosylglycinamide formyltransferase / phosphoribosylformylglycinamidine cyclo-ligase: GART.
- 10-Formyltetrahydrofolate <=> Tetrahydrofolate. 10-Formyltetrahydrofolate + 1-(5'-Phosphoribosyl)-5-amino-4-imidazolecarboxamide <=> Tetrahydrofolate + 1-(5'-Phosphoribosyl)-5-formamido-4-imidazolecarboxamide (R04560, EC 2.1.2.3). Catalysed by phosphoribosylaminoimidazolecarboxamide formyltransferase / IMP cyclohydrolase: ATIC (105867034).
- Glycine + S-Adenosyl-L-methionine => Sarcosine + S-Adenosyl-L-homocysteine. S-Adenosyl-L-methionine + Glycine <=> S-Adenosyl-L-homocysteine + Sarcosine (R00367, EC 2.1.1.20). Catalysed by glycine N-methyltransferase: GNMT (105875835).
- L-Homocysteine => L-Methionine. S-Methyl-L-methionine + L-Homocysteine <=> 2 L-Methionine (R11063, EC 2.1.1.10). Catalysed by homocysteine S-methyltransferase: BHMT2 (105872622).
- Folate => Tetrahydrofolate. Tetrahydrofolate + 2 NAD+ <=> Folate + 2 NADH + 2 H+ (R00937, EC 1.5.1.3). Catalysed by dihydrofolate reductase: DHFR, 105876421.
- Folate => Tetrahydrofolate. Tetrahydrofolate + 2 NADP+ <=> Folate + 2 NADPH + 2 H+ (R00940, EC 1.5.1.3). Catalysed by dihydrofolate reductase: DHFR, 105876421.
- Folate <=> Dihydrofolate. Dihydrofolate + NAD+ <=> Folate + NADH + H+ (R02235, EC 1.5.1.3). Catalysed by dihydrofolate reductase: DHFR, 105876421.
- Folate <=> Dihydrofolate. Dihydrofolate + NADP+ <=> Folate + NADPH + H+ (R02236, EC 1.5.1.3). Catalysed by dihydrofolate reductase: DHFR, 105876421.

Other genes on the map
- GLDC (105856546): glycine dehydrogenase (decarboxylating), mitochondrial [K00281; EC 1.4.4.2]
- DLD (105860915): dihydrolipoyl dehydrogenase, mitochondrial [K00382; EC 1.8.1.4]
- 105860518: glycine cleavage system H protein [K02437]
- GCSH (105861205): glycine cleavage system H protein, mitochondrial [K02437]
- 105862403: glycine cleavage system H protein [K02437]

Modules complete in this genome
- Methionine degradation (M00035)
- C1-unit interconversion, eukaryotes (M00141)
- Cysteine biosynthesis, homocysteine + serine => cysteine (M00338)
- Betaine biosynthesis, choline => betaine (M00555)
- Glycine cleavage system (M00621)
- Betaine metabolism, animals, betaine => glycine (M00974)
